Peptide metabolism in Klebsiella oxytoca ERR2221287
Subsystem of AGORA2 Klebsiella oxytoca ERR2221287, a genome-scale metabolic model of Klebsiella oxytoca ERR2221287, version 2.01. It holds 18 reactions and 8 genes.
Reactions are grouped by the subsystem they have in other AGORA2 strains.

1. Hydrolysis of L-alanyl-L-aspartate, EC 3.4.11.23
   L-alanyl-L-aspartate + H2O <=> L-alanine + L-aspartate  (cytoplasm)
   Genes: ERR2221287.contigs.RAST.CDS.1626 or ERR2221287.contigs.RAST.CDS.5081 or ERR2221287.contigs.RAST.CDS.5141 or ERR2221287.contigs.RAST.CDS.3500 or ERR2221287.contigs.RAST.CDS.380 or ERR2221287.contigs.RAST.CDS.710 or ERR2221287.contigs.RAST.CDS.4709 or ERR2221287.contigs.RAST.CDS.1434 or ERR2221287.contigs.RAST.CDS.4709

2. Hydrolysis of L-alanyl-L-glutamine, EC 3.4.11.23
   L-alanyl-L-glutamine + H2O <=> L-alanine + L-glutamine  (cytoplasm)
   Genes: ERR2221287.contigs.RAST.CDS.1626 or ERR2221287.contigs.RAST.CDS.5081 or ERR2221287.contigs.RAST.CDS.5141 or ERR2221287.contigs.RAST.CDS.3500 or ERR2221287.contigs.RAST.CDS.380 or ERR2221287.contigs.RAST.CDS.710 or ERR2221287.contigs.RAST.CDS.4709 or ERR2221287.contigs.RAST.CDS.1434 or ERR2221287.contigs.RAST.CDS.4709

3. Hydrolysis of L-alanyl-L-glutamate, EC 3.4.11.23
   L-alanyl-L-glutamate + H2O <=> L-alanine + L-glutamate  (cytoplasm)
   Genes: ERR2221287.contigs.RAST.CDS.5081 or ERR2221287.contigs.RAST.CDS.1626 or ERR2221287.contigs.RAST.CDS.3500 or ERR2221287.contigs.RAST.CDS.5141 or ERR2221287.contigs.RAST.CDS.380 or ERR2221287.contigs.RAST.CDS.710 or ERR2221287.contigs.RAST.CDS.4709 or ERR2221287.contigs.RAST.CDS.1434 or ERR2221287.contigs.RAST.CDS.4709

4. Hydrolysis of L-alanylglycine, EC 3.4.11.23
   L-alanylglycine + H2O <=> L-alanine + Glycine  (cytoplasm)
   Genes: ERR2221287.contigs.RAST.CDS.5081 or ERR2221287.contigs.RAST.CDS.1626 or ERR2221287.contigs.RAST.CDS.5141 or ERR2221287.contigs.RAST.CDS.3500 or ERR2221287.contigs.RAST.CDS.380 or ERR2221287.contigs.RAST.CDS.710 or ERR2221287.contigs.RAST.CDS.4709 or ERR2221287.contigs.RAST.CDS.1434 or ERR2221287.contigs.RAST.CDS.4709

5. Hydrolysis of L-alanyl-L-histidine, EC 3.4.11.23
   L-alanyl-L-histidine + H2O <=> L-alanine + L-histidine  (cytoplasm)
   Genes: ERR2221287.contigs.RAST.CDS.5081 or ERR2221287.contigs.RAST.CDS.1626 or ERR2221287.contigs.RAST.CDS.3500 or ERR2221287.contigs.RAST.CDS.5141 or ERR2221287.contigs.RAST.CDS.380 or ERR2221287.contigs.RAST.CDS.710 or ERR2221287.contigs.RAST.CDS.4709 or ERR2221287.contigs.RAST.CDS.1434 or ERR2221287.contigs.RAST.CDS.4709

6. Hydrolysis of L-alanyl-L-leucine, EC 3.4.11.23
   L-alanyl-L-leucine + H2O <=> L-alanine + L-leucine  (cytoplasm)
   Genes: ERR2221287.contigs.RAST.CDS.1626 or ERR2221287.contigs.RAST.CDS.5081 or ERR2221287.contigs.RAST.CDS.5141 or ERR2221287.contigs.RAST.CDS.3500 or ERR2221287.contigs.RAST.CDS.380 or ERR2221287.contigs.RAST.CDS.710 or ERR2221287.contigs.RAST.CDS.4709 or ERR2221287.contigs.RAST.CDS.1434 or ERR2221287.contigs.RAST.CDS.4709

7. Hydrolysis of L-alanyl-L-threonine, EC 3.4.11.23
   L-alanyl-L-threonine + H2O <=> L-alanine + L-threonine  (cytoplasm)
   Genes: ERR2221287.contigs.RAST.CDS.5081 or ERR2221287.contigs.RAST.CDS.1626 or ERR2221287.contigs.RAST.CDS.5141 or ERR2221287.contigs.RAST.CDS.3500 or ERR2221287.contigs.RAST.CDS.380 or ERR2221287.contigs.RAST.CDS.710 or ERR2221287.contigs.RAST.CDS.4709 or ERR2221287.contigs.RAST.CDS.1434 or ERR2221287.contigs.RAST.CDS.4709

8. Hydrolysis of L-methionyl-L-alanine, EC 3.4.11.23
   H2O + L-methionyl-L-alanine <=> L-alanine + L-methionine  (cytoplasm)
   Genes: ERR2221287.contigs.RAST.CDS.5081 or ERR2221287.contigs.RAST.CDS.1626 or ERR2221287.contigs.RAST.CDS.3500 or ERR2221287.contigs.RAST.CDS.5141 or ERR2221287.contigs.RAST.CDS.380 or ERR2221287.contigs.RAST.CDS.710 or ERR2221287.contigs.RAST.CDS.4709 or ERR2221287.contigs.RAST.CDS.1434 or ERR2221287.contigs.RAST.CDS.4709

9. Hydrolysis of Glycyl-L-methionine, EC 3.4.11.23
   Glycyl-L-methionine + H2O <=> Glycine + L-methionine  (cytoplasm)
   Genes: ERR2221287.contigs.RAST.CDS.5081 or ERR2221287.contigs.RAST.CDS.1626 or ERR2221287.contigs.RAST.CDS.3500 or ERR2221287.contigs.RAST.CDS.5141 or ERR2221287.contigs.RAST.CDS.380 or ERR2221287.contigs.RAST.CDS.710 or ERR2221287.contigs.RAST.CDS.4709 or ERR2221287.contigs.RAST.CDS.1434 or ERR2221287.contigs.RAST.CDS.4709

10. Hydrolysis of Glycyl-L-asparagine, EC 3.4.11.23
   Glycyl-L-asparagine + H2O <=> L-asparagine + Glycine  (cytoplasm)
   Genes: ERR2221287.contigs.RAST.CDS.1626 or ERR2221287.contigs.RAST.CDS.5081 or ERR2221287.contigs.RAST.CDS.5141 or ERR2221287.contigs.RAST.CDS.3500 or ERR2221287.contigs.RAST.CDS.380 or ERR2221287.contigs.RAST.CDS.710 or ERR2221287.contigs.RAST.CDS.4709 or ERR2221287.contigs.RAST.CDS.1434 or ERR2221287.contigs.RAST.CDS.4709

11. Hydrolysis of Glycyl-L-aspartate, EC 3.4.11.23
   Glycyl-L-aspartate + H2O <=> L-aspartate + Glycine  (cytoplasm)
   Genes: ERR2221287.contigs.RAST.CDS.1626 or ERR2221287.contigs.RAST.CDS.5081 or ERR2221287.contigs.RAST.CDS.5141 or ERR2221287.contigs.RAST.CDS.3500 or ERR2221287.contigs.RAST.CDS.380 or ERR2221287.contigs.RAST.CDS.710 or ERR2221287.contigs.RAST.CDS.4709 or ERR2221287.contigs.RAST.CDS.1434 or ERR2221287.contigs.RAST.CDS.4709

12. Hydrolysis of Glycyl-L-glutamine, EC 3.4.11.23
   Glycyl-L-glutamine + H2O <=> L-glutamine + Glycine  (cytoplasm)
   Genes: ERR2221287.contigs.RAST.CDS.1626 or ERR2221287.contigs.RAST.CDS.5081 or ERR2221287.contigs.RAST.CDS.5141 or ERR2221287.contigs.RAST.CDS.3500 or ERR2221287.contigs.RAST.CDS.380 or ERR2221287.contigs.RAST.CDS.710 or ERR2221287.contigs.RAST.CDS.4709 or ERR2221287.contigs.RAST.CDS.1434 or ERR2221287.contigs.RAST.CDS.4709

13. Hydrolysis of Glycyl-L-glutamate, EC 3.4.11.23
   Glycyl-L-glutamate + H2O <=> L-glutamate + Glycine  (cytoplasm)
   Genes: ERR2221287.contigs.RAST.CDS.5081 or ERR2221287.contigs.RAST.CDS.1626 or ERR2221287.contigs.RAST.CDS.3500 or ERR2221287.contigs.RAST.CDS.5141 or ERR2221287.contigs.RAST.CDS.380 or ERR2221287.contigs.RAST.CDS.710 or ERR2221287.contigs.RAST.CDS.4709 or ERR2221287.contigs.RAST.CDS.1434 or ERR2221287.contigs.RAST.CDS.4709

14. Hydrolysis of Glycylleucine, EC 3.4.11.2
   Glycylleucine + H2O <=> Glycine + L-leucine  (cytoplasm)
   Genes: ERR2221287.contigs.RAST.CDS.5081 or ERR2221287.contigs.RAST.CDS.1626 or ERR2221287.contigs.RAST.CDS.3500 or ERR2221287.contigs.RAST.CDS.5141 or ERR2221287.contigs.RAST.CDS.380 or ERR2221287.contigs.RAST.CDS.710 or ERR2221287.contigs.RAST.CDS.4709 or ERR2221287.contigs.RAST.CDS.1434 or ERR2221287.contigs.RAST.CDS.4709

15. Hydrolysis of Glycylphenylalanine, EC 3.4.11.2
   Glycylphenylalanine + H2O <=> Glycine + L-phenylalanine  (cytoplasm)
   Genes: ERR2221287.contigs.RAST.CDS.1626 or ERR2221287.contigs.RAST.CDS.5081 or ERR2221287.contigs.RAST.CDS.3500 or ERR2221287.contigs.RAST.CDS.5141 or ERR2221287.contigs.RAST.CDS.380 or ERR2221287.contigs.RAST.CDS.710 or ERR2221287.contigs.RAST.CDS.4709 or ERR2221287.contigs.RAST.CDS.1434 or ERR2221287.contigs.RAST.CDS.4709

16. Hydrolysis of Prolylglycine, EC 3.4.13.18
   Glycylproline + H2O <=> Glycine + L-proline  (cytoplasm)
   Genes: ERR2221287.contigs.RAST.CDS.1626 or ERR2221287.contigs.RAST.CDS.5081 or ERR2221287.contigs.RAST.CDS.5141 or ERR2221287.contigs.RAST.CDS.3500 or ERR2221287.contigs.RAST.CDS.380 or ERR2221287.contigs.RAST.CDS.710 or ERR2221287.contigs.RAST.CDS.4709 or ERR2221287.contigs.RAST.CDS.1434 or ERR2221287.contigs.RAST.CDS.4709

17. Hydrolysis of Glycyl-L-tyrosine, EC 3.4.11.23
   Glycyl-L-tyrosine + H2O <=> Glycine + L-tyrosine  (cytoplasm)
   Genes: ERR2221287.contigs.RAST.CDS.5081 or ERR2221287.contigs.RAST.CDS.1626 or ERR2221287.contigs.RAST.CDS.3500 or ERR2221287.contigs.RAST.CDS.5141 or ERR2221287.contigs.RAST.CDS.380 or ERR2221287.contigs.RAST.CDS.710 or ERR2221287.contigs.RAST.CDS.4709 or ERR2221287.contigs.RAST.CDS.1434 or ERR2221287.contigs.RAST.CDS.4709

18. Gly-Cys aminopeptidase
   Gly-Cys + H2O => L-cysteine + Glycine  (cytoplasm)
   Genes: ERR2221287.contigs.RAST.CDS.5081 or ERR2221287.contigs.RAST.CDS.1626 or ERR2221287.contigs.RAST.CDS.5141 or ERR2221287.contigs.RAST.CDS.3500 or ERR2221287.contigs.RAST.CDS.380 or ERR2221287.contigs.RAST.CDS.710 or ERR2221287.contigs.RAST.CDS.4709 or ERR2221287.contigs.RAST.CDS.1434 or ERR2221287.contigs.RAST.CDS.4709

Genes: ERR2221287.contigs.RAST.CDS.1626, ERR2221287.contigs.RAST.CDS.5081, ERR2221287.contigs.RAST.CDS.5141, ERR2221287.contigs.RAST.CDS.3500, ERR2221287.contigs.RAST.CDS.380, ERR2221287.contigs.RAST.CDS.710, ERR2221287.contigs.RAST.CDS.4709, ERR2221287.contigs.RAST.CDS.1434